2838470.7 (emmamglass/ProbioticsAndWomensHealth): Monoterpenoid biosynthesis
Organism: Candidatus Bacteroides intestinigallinarum
4 reactions and 1 gene.
The model file names no subsystems; reactions are grouped by the subsystem or pathway that their identifiers have in BiGG, VMH, KEGG or MetaCyc, so a group may be only a fragment of its pathway.

reaction | equation | compartment | EC | gene rule | PMID
(-)-Limonene,NADPH:oxygen oxidoreductase (6-hydroxylating) | Limonene + NADPH + O2 + H+ → (-)-trans-Carveol + H2O + NADP | cytosol | 1.14.13.48 | ag:AAC25032 | -
Carveol Dehydrogenase | NADP + (-)-trans-Carveol ⇌ Carvol + NADPH + H+ | cytosol | 1.1.1.243 | ag:AAC25032 | -
(-)-Limonene,NADPH:oxygen oxidoreductase (7-hydroxylating) | NADPH + O2 + H+ + Limonene → Perillyl alcohol + H2O + NADP | cytosol | 1.14.13.49 | ag:AAC25032 | -
Geranyl-Diphosphate Diphosphate-Lyase [Cyclizing, (-)-Endo-Fenchol-Forming] | H2O + Geranyldiphosphate ⇌ Fenchyl alcohol + PPi + H+ | cytosol | 4.2.3.10 | - | -